Lipoprotein biosynthesis (diacylglyceryl transfer) in Pseudomonas prosekii

Class: Protein modification. Proteins placed by automatic annotation (unreviewed entries).

Member: phosphatidylglycerol--prolipoprotein diacylglyceryl transferase (EC 2.5.1.145). Genes: lgt (CS078_02455, A0A1H1X8B1)
  L-cysteinyl-[prolipoprotein] + a 1,2-diacyl-sn-glycero-3-phospho-(1'-sn-glycerol) = an S-1,2-diacyl-sn-glyceryl-L-cysteinyl-[prolipoprotein] + sn-glycerol 1-phosphate + H(+) [RHEA:56712]
